Cell wall organisation > hemicellulose > xylan > modification and degradation
Allium sativum, MapMan bin assignment (PLAZA 5.0)

Identifier: 21.2.2.2
Parent bin: Cell wall organisation > hemicellulose > xylan
Child terms with annotated genes: Cell wall organisation > hemicellulose > xylan > modification and degradation > O-acetyltransferase (RWA) (2); Cell wall organisation > hemicellulose > xylan > modification and degradation > xylan O-acetyltransferase (XOAT) (7); Cell wall organisation > hemicellulose > xylan > modification and degradation > glucuronoxylan 4-O-methyltransferase (1); Cell wall organisation > hemicellulose > xylan > modification and degradation > endo-beta-1,4-xylanase (4)

Cell wall organisation > hemicellulose > xylan > modification and degradation > O-acetyltransferase (RWA) (2):
Asa6G05876, Asa2G04219

Cell wall organisation > hemicellulose > xylan > modification and degradation > xylan O-acetyltransferase (XOAT) (7):
Asa7G06284 Asa6G04031 Asa6G04045 Asa3G04808 Asa7G06270 Asa7G03072 Asa4G00430

Cell wall organisation > hemicellulose > xylan > modification and degradation > glucuronoxylan 4-O-methyltransferase (1):
- Asa2G02741

Cell wall organisation > hemicellulose > xylan > modification and degradation > endo-beta-1,4-xylanase (4):
Asa4G04785 Asa0G05890 Asa7G02860 Asa6G02151
